N-acetylneuraminate metabolism in Cyanistes caeruleus

Class: Amino-sugar metabolism. Proteins placed by automatic annotation (unreviewed entries).

Member: N-acylneuraminate cytidylyltransferase (EC 2.7.7.43). Genes: CMAS (A0A8C0VBC4)
  an N-acylneuraminate + CTP = a CMP-N-acyl-beta-neuraminate + diphosphate [RHEA:11344]
